RNA processing > RNA modification > adenosine deamination > tRNA adenosine deaminase (TAD1)
Oropetium thomaeum, MapMan bin assignment (PLAZA 5.0)

Identifier: 16.5.1.1
Parent bin: RNA processing > RNA modification > adenosine deamination

Genes assigned to this bin (1):
- Ot_Chr6_g01916
